# Protein modification > phosphorylation > TKL protein kinase superfamily > protein kinase (L-lectin)

Organism: Actinidia chinensis
Source: MapMan bin assignment (PLAZA 5.0)

Genes assigned to this bin (35):
Actinidia26125, Actinidia00316, Actinidia09264, Actinidia25291, Actinidia05638, Actinidia27806, Actinidia01878, Actinidia23919, Actinidia35402, Actinidia14606, Actinidia37153, Actinidia19696, Actinidia11276, Actinidia40041, Actinidia22354, Actinidia34424, Actinidia23921, Actinidia09263, Actinidia11277, Actinidia08710, Actinidia17136, Actinidia38587, Actinidia11559, Actinidia19358, Actinidia02406,
Actinidia35733, Actinidia08711, Actinidia02407, Actinidia28760, Actinidia01149, Actinidia26488, Actinidia34425, Actinidia09262, Actinidia35693, Actinidia09261

Identifier: 18.4.1.19
Parent bin: Protein modification > phosphorylation > TKL protein kinase superfamily
